EMBL GEMs Rhodothermus marinus DSM 4252: Nucleotide Salvage Pathway
Organism: Rhodothermus marinus DSM 4252
94 reactions and 47 genes.
The model file names no subsystems; reactions are grouped by the subsystem or pathway that their identifiers have in BiGG, VMH, KEGG or MetaCyc, so a group may be only a fragment of its pathway.

1. Adenylate kinase, EC 2.7.4.3
   AMP + ATP ⇌ 2 ADP  (cytosol)
   Genes: WP_012843736.1

2. Adentylate kinase (GTP), EC 2.7.4.4
   AMP + GTP ⇌ ADP + GDP  (cytosol)
   Genes: WP_012842533.1 or WP_012843736.1

3. Adenylate cyclase, EC 4.6.1.1
   ATP → CAMP + Diphosphate  (cytosol)

4. 3',5'-cyclic-nucleotide phosphodiesterase, EC 3.1.4.53
   CAMP + H2O → AMP + H+  (cytosol)
   Genes: WP_012843895.1 or WP_012844717.1

5. Ap4A synthetase, EC 2.7.7
   2 ATP + H+ → P1,P4-Bis(5'-adenosyl) tetraphosphate + Diphosphate  (cytosol)
   Genes: WP_012842819.1

6. Ap4A hydrolase, EC 3.6.1.41
   P1,P4-Bis(5'-adenosyl) tetraphosphate + H2O → 2 ADP + 2 H+  (cytosol)
   Genes: WP_012842550.1

7. ATP amine hydrolysis (spontaneous), EC 3.5.4.18
   ATP + H+ + H2O → ITP + Ammonium  (cytosol)
   Genes: none (spontaneous)

8. Adentylate kinase (ITP)
   AMP + ITP ⇌ ADP + IDP  (cytosol)
   Genes: WP_012843736.1

9. Nucleoside-triphosphatase (ITP), EC 3.6.1.5
   H2O + ITP → H+ + IDP + Phosphate  (cytosol)
   Genes: WP_012844199.1

10. Nucleoside triphosphate pyrophosphorylase (itp), EC 3.6.1.8
   H2O + ITP → H+ + IMP + Diphosphate  (cytosol)
   Genes: WP_012844856.1

11. 5'-nucleotidase (IMP), EC 3.1.3.5
   H2O + IMP → Inosine + Phosphate  (cytosol)
   Genes: WP_012844449.1

12. Purine-nucleoside phosphorylase (Inosine), EC 2.4.2.15
   Inosine + Phosphate ⇌ Hypoxanthine + Alpha-D-Ribose 1-phosphate  (cytosol)
   Genes: WP_012844655.1

13. Hypoxanthine dehydrogenase, EC 1.17.1.4
   H2O + Hypoxanthine + NAD+ → H+ + NADH + Xanthine  (cytosol)
   Genes: WP_012845252.1

14. Purine-nucleoside phosphorylase (Xanthosine), EC 2.4.2.1
   Phosphate + Xanthosine ⇌ Alpha-D-Ribose 1-phosphate + Xanthine  (cytosol)
   Genes: WP_012844655.1

15. Purine-nucleoside phosphorylase (Adenosine), EC 2.4.2.1
   Adenosine + Phosphate ⇌ Adenine + Alpha-D-Ribose 1-phosphate  (cytosol)
   Genes: WP_012844655.1

16. Adenine phosphoribosyltransferase, EC 2.4.2.8
   Adenine + 5-Phospho-alpha-D-ribose 1-diphosphate → AMP + Diphosphate  (cytosol)
   Genes: WP_012843322.1

17. Purine-nucleoside phosphorylase (Deoxyadenosine), EC 2.4.2.1
   Deoxyadenosine + Phosphate ⇌ 2-Deoxy-D-ribose 1-phosphate + Adenine  (cytosol)
   Genes: WP_012844655.1

18. Deoxyuridine phosphorylase, EC 2.4.2.4
   Deoxyuridine + Phosphate ⇌ 2-Deoxy-D-ribose 1-phosphate + Uracil  (cytosol)
   Genes: WP_012842596.1 or WP_012844655.1

19. Purine-nucleoside phosphorylase (Deoxyguanosine), EC 2.4.2.4
   Deoxyguanosine + Phosphate ⇌ 2-Deoxy-D-ribose 1-phosphate + Guanine  (cytosol)
   Genes: WP_012844655.1

20. Purine-nucleoside phosphorylase (Deoxyinosine), EC 2.4.2.4
   Deoxyinosine + Phosphate ⇌ 2-Deoxy-D-ribose 1-phosphate + Hypoxanthine  (cytosol)
   Genes: WP_012844655.1

21. Thymidine phosphorylase, EC 2.4.2.4
   Phosphate + Thymidine ⇌ 2-Deoxy-D-ribose 1-phosphate + Thymine  (cytosol)
   Genes: WP_012842596.1

22. Hypoxanthine phosphoribosyltransferase (Hypoxanthine), EC 2.4.2.8
   Hypoxanthine + 5-Phospho-alpha-D-ribose 1-diphosphate → IMP + Diphosphate  (cytosol)
   Genes: WP_012843471.1

23. Guanine deaminase, EC 3.5.4.3
   Guanine + H+ + H2O → Ammonium + Xanthine  (cytosol)
   Genes: WP_012843919.1 or WP_012844786.1

24. Xanthine dehydrogenase, EC 1.17.1.4
   H2O + NAD+ + Xanthine → H+ + NADH + Urate  (cytosol)
   Genes: WP_012845252.1

25. Guanine phosphoribosyltransferase, EC 2.4.2.8
   Guanine + 5-Phospho-alpha-D-ribose 1-diphosphate → GMP + Diphosphate  (cytosol)
   Genes: WP_012843322.1 or WP_012843471.1

26. Guanylate kinase (GMP:ATP), EC 2.7.4.8
   ATP + GMP ⇌ ADP + GDP  (cytosol)
   Genes: WP_012842533.1

27. 5'-nucleotidase (GMP), EC 3.1.3.5
   GMP + H2O → Guanosine + Phosphate  (cytosol)
   Genes: WP_012844449.1

28. Purine-nucleoside phosphorylase (Guanosine), EC 2.4.2.15
   Guanosine + Phosphate ⇌ Guanine + Alpha-D-Ribose 1-phosphate  (cytosol)
   Genes: WP_012844655.1

29. Pyrimidine-nucleoside phosphorylase (uracil), EC 2.4.2.3
   Phosphate + Uridine ⇌ Alpha-D-Ribose 1-phosphate + Uracil  (cytosol)
   Genes: WP_012842596.1

30. Dihydrouracil dehydrogenase (NAD), EC 1.3.1.1
   5,6-dihydrouracil + NAD+ ⇌ H+ + NADH + Uracil  (cytosol)

31. Uracil phosphoribosyltransferase, EC 2.4.2.9
   5-Phospho-alpha-D-ribose 1-diphosphate + Uracil → Diphosphate + UMP  (cytosol)
   Genes: WP_012842695.1 or WP_012843065.1 or WP_012844145.1

32. 5'-nucleotidase (UMP), EC 3.1.3.5
   H2O + UMP → Phosphate + Uridine  (cytosol)
   Genes: WP_012842960.1 or WP_012844449.1

33. Uridine kinase  ATPUridine, EC 2.7.1.48
   ATP + Uridine → ADP + H+ + UMP  (cytosol)
   Genes: WP_012842898.1

34. UMP kinase, EC 2.7.4.4
   ATP + UMP ⇌ ADP + UDP  (cytosol)
   Genes: WP_012842530.1 or WP_012843793.1

35. Uridine kinase (GTP:Uridine), EC 2.7.1.48
   GTP + Uridine → GDP + H+ + UMP  (cytosol)
   Genes: WP_012842898.1

36. Cytosine deaminase, EC 3.5.4.1
   Cytosine + H+ + H2O → Ammonium + Uracil  (cytosol)
   Genes: WP_012844980.1

37. Cytidylate kinase (CMP), EC 2.7.4.25
   ATP + CMP ⇌ ADP + CDP  (cytosol)
   Genes: WP_012843793.1

38. Nucleoside-diphosphate kinase (ATP:CDP), EC 2.7.4.6
   ATP + CDP ⇌ ADP + CTP  (cytosol)
   Genes: WP_012844705.1

39. Nucleoside-triphosphatase (CTP), EC 3.6.1.5
   CTP + H2O → CDP + H+ + Phosphate  (cytosol)
   Genes: WP_012844199.1

40. Pyruvate kinase(4), EC 2.7.1.40
   CDP + H+ + Phosphoenolpyruvate → CTP + Pyruvate  (cytosol)
   Genes: WP_012843342.1

41. Nucleoside triphosphate pyrophosphorylase (ctp), EC 3.6.1.8
   CTP + H2O → CMP + H+ + Diphosphate  (cytosol)
   Genes: WP_012842928.1 or WP_012843255.1

42. Ribonucleoside-diphosphate reductase (CDP), EC 1.17.4.1
   CDP + Reduced thioredoxin → DCDP + H2O + Oxidized thioredoxin  (cytosol)
   Genes: WP_012842698.1 or WP_012842783.1 or WP_012842859.1 or WP_012845026.1 or (WP_012842944.1 and WP_012842945.1)

43. Cytidylate kinase (dCMP), EC 2.7.4.25
   ATP + DCMP ⇌ ADP + DCDP  (cytosol)
   Genes: WP_012843793.1

44. Nucleoside-diphosphate kinase (ATP:dCDP), EC 2.7.4.6
   ATP + DCDP ⇌ ADP + DCTP  (cytosol)
   Genes: WP_012844705.1

45. Nucleoside triphosphate pyrophosphorylase (dctp), EC 3.6.1.65
   DCTP + H2O → DCMP + H+ + Diphosphate  (cytosol)
   Genes: WP_012842928.1 or WP_012843255.1

46. 5'-nucleotidase (dCMP), EC 3.1.3.89
   DCMP + H2O → Deoxycytidine + Phosphate  (cytosol)
   Genes: WP_012844449.1

47. Deoxycytidine deaminase, EC 3.5.4.5
   Deoxycytidine + H+ + H2O → Deoxyuridine + Ammonium  (cytosol)
   Genes: WP_012843839.1

48. Deoxyuridine kinase (ATP:Deoxyuridine), EC 2.7.1.21
   ATP + Deoxyuridine → ADP + DUMP + H+  (cytosol)
   Genes: WP_012845089.1

49. 5'-nucleotidase (dUMP), EC 3.1.3.89
   DUMP + H2O → Deoxyuridine + Phosphate  (cytosol)
   Genes: WP_012842960.1 or WP_012844449.1

50. Thymidylate synthase, EC 2.1.1.45
   DUMP + 5,10-Methylenetetrahydrofolate → 7,8-Dihydrofolate + DTMP  (cytosol)
   Genes: WP_012842857.1

51. DTMP kinase, EC 2.7.4.9
   ATP + DTMP ⇌ ADP + DTDP  (cytosol)
   Genes: WP_012842678.1

52. Nucleoside-diphosphate kinase (ATP:dTDP), EC 2.7.4.6
   ATP + DTDP ⇌ ADP + DTTP  (cytosol)
   Genes: WP_012844705.1

53. Nucleoside triphosphate pyrophosphorylase (dttp), EC 3.6.1.19
   DTTP + H2O → DTMP + H+ + Diphosphate  (cytosol)
   Genes: WP_012843255.1

54. 5'-nucleotidase (dTMP), EC 3.1.3.89
   DTMP + H2O → Phosphate + Thymidine  (cytosol)
   Genes: WP_012842960.1 or WP_012844449.1

55. Thymidine kinase (ATP:thymidine), EC 2.7.1.21
   ATP + Thymidine → ADP + DTMP + H+  (cytosol)
   Genes: WP_012845089.1

56. Uridylate kinase (dUMP), EC 2.7.4.9
   ATP + DUMP ⇌ ADP + DUDP  (cytosol)
   Genes: WP_012843793.1

57. Nucleoside-diphosphate kinase (ATP:dUDP), EC 2.7.4.6
   ATP + DUDP ⇌ ADP + DUTP  (cytosol)
   Genes: WP_012844705.1

58. DUTP diphosphatase, EC 3.6.1.23
   DUTP + H2O → DUMP + H+ + Diphosphate  (cytosol)
   Genes: WP_012844837.1

59. GTP diphosphohydrolase, EC 3.6.1.5
   GTP + 2 H2O → GMP + 2 H+ + 2 Phosphate  (cytosol)
   Genes: WP_012843180.1

60. GTP amine hydrolysis (spontaneous)
   GTP + H+ + H2O → Ammonium + XTP  (cytosol)
   Genes: none (spontaneous)

61. Nucleoside triphosphate pyrophosphorylase (xtp), EC 3.6.1.66
   H2O + XTP → H+ + Diphosphate + Xanthosine 5'-phosphate  (cytosol)
   Genes: WP_012844856.1

62. 5'-nucleotidase (XMP), EC 3.1.3.5
   H2O + Xanthosine 5'-phosphate → Phosphate + Xanthosine  (cytosol)
   Genes: WP_012844449.1

63. Nucleoside-diphosphate kinase (ATP:GDP), EC 2.7.4.6
   ATP + GDP ⇌ ADP + GTP  (cytosol)
   Genes: WP_012844705.1

64. Nucleoside-diphosphate kinase (ATP:UDP), EC 2.7.4.6
   ATP + UDP ⇌ ADP + UTP  (cytosol)
   Genes: WP_012844705.1

65. Nucleoside triphosphate pyrophosphorylase (utp), EC 3.6.1.8
   H2O + UTP → H+ + Diphosphate + UMP  (cytosol)
   Genes: WP_012843255.1

66. Nicotinate-nucleotide adenylyltransferase, EC 2.7.7.18
   ATP + H+ + Nicotinate D-ribonucleotide ⇌ Deamino-NAD+ + Diphosphate  (cytosol)
   Genes: WP_012843190.1

67. 5'-nucleotidase (CMP), EC 3.1.3.91
   CMP + H2O → Cytidine + Phosphate  (cytosol)
   Genes: WP_012844449.1

68. Cytidine deaminase, EC 3.5.4.5
   Cytidine + H+ + H2O → Ammonium + Uridine  (cytosol)
   Genes: WP_012843839.1

69. ATP:cytidine 5'-phosphotransferase, EC 2.7.1.48
   ATP + Cytidine → ADP + CMP + H+  (cytosol)
   Genes: WP_012842898.1

70. Cytidine kinase (GTP), EC 2.7.1.48
   Cytidine + GTP → CMP + GDP + H+  (cytosol)
   Genes: WP_012842898.1

71. 5'-nucleotidase (AMP), EC 3.1.3.5
   AMP + H2O → Adenosine + Phosphate  (cytosol)
   Genes: WP_012844449.1

72. Adenosine deaminase, EC 3.5.4.4
   Adenosine + H+ + H2O → Inosine + Ammonium  (cytosol)
   Genes: WP_012844988.1

73. Adenosine kinase, EC 2.7.1.74
   Adenosine + ATP → ADP + AMP + H+  (cytosol)
   Genes: WP_012843736.1 or WP_012844012.1 or WP_012844835.1

74. Nucleoside-triphosphatase (GTP), EC 3.6.5.6
   GTP + H2O → GDP + H+ + Phosphate  (cytosol)
   Genes: WP_012844199.1

75. Nucleoside triphosphate pyrophosphorylase (gtp), EC 3.6.1.8
   GTP + H2O → GMP + H+ + Diphosphate  (cytosol)
   Genes: WP_012843255.1 or WP_041806662.1

76. Nucleoside triphosphate pyrophosphorylase (atp), EC 3.6.1.8
   ATP + H2O → AMP + H+ + Diphosphate  (cytosol)
   Genes: WP_012843255.1

77. Pyruvate kinase(2), EC 2.7.1.40
   H+ + Phosphoenolpyruvate + UDP → Pyruvate + UTP  (cytosol)
   Genes: WP_012843342.1

78. Pyruvate kinase(3), EC 2.7.1.40
   GDP + H+ + Phosphoenolpyruvate → GTP + Pyruvate  (cytosol)
   Genes: WP_012843342.1

79. Ribonucleoside-diphosphate reductase (ADP), EC 1.17.4.1
   ADP + Reduced thioredoxin → DADP + H2O + Oxidized thioredoxin  (cytosol)
   Genes: WP_012842698.1 or WP_012842783.1 or WP_012842859.1 or WP_012845026.1 or (WP_012842944.1 and WP_012842945.1)

80. Deoxyadenylate kinase, EC 2.7.4.3
   ATP + DAMP ⇌ ADP + DADP  (cytosol)
   Genes: WP_012843736.1 or WP_049772402.1

81. Nucleoside-diphosphate kinase (ATP:dADP), EC 2.7.4.6
   ATP + DADP ⇌ ADP + DATP  (cytosol)
   Genes: WP_012844705.1

82. DATP amine hydrolysis (spontaneous)
   DATP + H+ + H2O → DITP + Ammonium  (cytosol)
   Genes: none (spontaneous)

83. Nucleoside triphosphate pyrophosphorylase (ditp), EC 3.6.1.66
   DITP + H2O → DIMP + H+ + Diphosphate  (cytosol)
   Genes: WP_012844856.1

84. 5'-nucleotidase (dIMP)
   DIMP + H2O → Deoxyinosine + Phosphate  (cytosol)

85. Nucleoside triphosphate pyrophosphorylase (datp), EC 3.6.1.19
   DATP + H2O → DAMP + H+ + Diphosphate  (cytosol)
   Genes: WP_012843255.1

86. 5'-nucleotidase (dAMP), EC 3.1.3.89
   DAMP + H2O → Deoxyadenosine + Phosphate  (cytosol)
   Genes: WP_012844449.1

87. Deoxyadenosine deaminase, EC 3.5.4.4
   Deoxyadenosine + H+ + H2O → Deoxyinosine + Ammonium  (cytosol)
   Genes: WP_012844988.1

88. Ribonucleoside-diphosphate reductase (GDP), EC 1.17.4.1
   GDP + Reduced thioredoxin → DGDP + H2O + Oxidized thioredoxin  (cytosol)
   Genes: WP_012842698.1 or WP_012842783.1 or WP_012842859.1 or WP_012845026.1 or (WP_012842944.1 and WP_012842945.1)

89. Deoxyguanylate kinase (dGMP:ATP), EC 2.7.4.8
   ATP + DGMP ⇌ ADP + DGDP  (cytosol)
   Genes: WP_012842533.1

90. Nucleoside-diphosphate kinase (ATP:dGDP), EC 2.7.4.6
   ATP + DGDP ⇌ ADP + DGTP  (cytosol)
   Genes: WP_012844705.1

91. Nucleoside triphosphate pyrophosphorylase (dgtp), EC 3.6.1.19
   DGTP + H2O → DGMP + H+ + Diphosphate  (cytosol)
   Genes: WP_012843255.1 or WP_041806662.1

92. 5'-nucleotidase (dGMP), EC 3.1.3.89
   DGMP + H2O → Deoxyguanosine + Phosphate  (cytosol)
   Genes: WP_012844449.1

93. Nucleoside triphosphate tripolyhydrolase, EC 3.1.5.1
   DGTP + H2O → Deoxyguanosine + Inorganic triphosphate  (cytosol)
   Genes: WP_012842601.1

94. Ribonucleoside-diphosphate reductase (UDP), EC 1.17.4.1
   Reduced thioredoxin + UDP → DUDP + H2O + Oxidized thioredoxin  (cytosol)
   Genes: WP_012842698.1 or WP_012842783.1 or WP_012842859.1 or WP_012845026.1 or (WP_012842944.1 and WP_012842945.1)

Genes: WP_012844988.1, WP_012843736.1, WP_012842533.1, WP_012844012.1, WP_012844835.1, WP_012843322.1, WP_012842550.1, WP_012842819.1, WP_012844980.1, WP_012843839.1, WP_012842898.1, WP_012843793.1, WP_049772402.1, WP_012842678.1, WP_012845089.1, WP_012842596.1, WP_012844655.1, WP_012844837.1, WP_012843180.1, WP_012843919.1, WP_012844786.1, WP_012843471.1, WP_012845252.1, WP_012844705.1, WP_012843190.1, WP_012842960.1, WP_012844449.1, WP_012844199.1, WP_012843255.1, WP_041806662.1, WP_012844856.1, WP_012842928.1, WP_012842601.1, WP_012843895.1, WP_012844717.1, WP_012843342.1, WP_012842698.1, WP_012842783.1, WP_012842859.1, WP_012845026.1, WP_012842944.1, WP_012842945.1, WP_012842857.1, WP_012842530.1, WP_012842695.1, WP_012843065.1, WP_012844145.1